# Predicted complex AP4B1-AP4E1-AP4S1-DISC1
Organism: Homo sapiens
Complex Portal accession: CPX-21033

Components:
DISC1 (Disrupted in schizophrenia 1 protein, UniProt Q9NRI5)
AP4E1 (AP-4 complex subunit epsilon-1, UniProt Q9UPM8)
AP4S1 (AP-4 complex subunit sigma-1, UniProt Q9Y587)
AP4B1 (AP-4 complex subunit beta-1, UniProt Q9Y6B7)

hu.MAP: huMAP3_08618.1
Evidence: machine learning method evidence used in automatic assertion (ECO:0008004)